Organism: Macrococcus hajekii. Proteins placed by automatic annotation (unreviewed entries).

Sub-pathway: XMP from IMP
Step 1 of 1: IMP dehydrogenase (EC 1.1.1.205). Genes: guaB (ERX37_07635, A0A4R6BK25)
  IMP + NAD(+) + H2O = XMP + NADH + H(+) [RHEA:11708]

Pathway: XMP biosynthesis via de novo pathway (purine metabolism) in Macrococcus hajekii.
